Cell wall organisation > pectin > homogalacturonan > biosynthesis > GAUT1:GAUT7 galacturonosyltransferase heterodimer > component GAUT1
Populus trichocarpa, MapMan bin assignment (PLAZA 5.0)

Identifier: 21.3.1.1.1.1
Parent bin: Cell wall organisation > pectin > homogalacturonan > biosynthesis > GAUT1:GAUT7 galacturonosyltransferase heterodimer

Genes assigned to this bin (2):
- LOC7494027 (polygalacturonate 4-alpha-galacturonosyltransferase)
- LOC7488923 (polygalacturonate 4-alpha-galacturonosyltransferase)
